AGORA2 Staphylococcus pseudintermedius ED99: Reactions with no subsystem
Organism: Staphylococcus pseudintermedius ED99
17 reactions and 28 genes.

1. ATP synthase (four protons for one ATP) (ATPS4), EC 3.6.3.14
   ADP [cytosol] + 4 proton [extracellular space] + hydrogenphosphate [cytosol] -> ATP [cytosol] + Water [cytosol] + 3 proton [cytosol]
   Genes: unknown gene and SPSE_RS03365 and SPSE_RS03360 and SPSE_RS03380 and unknown genes and SPSE_RS03375 and unknown gene and SPSE_RS03370

2. cytochrome oxidase bd (ubiquinol-8: 2 protons) (CYTBD), EC 1.10.3.14
   2 proton [cytosol] + 0.5 O2 [cytosol] + Ubiquinol-8 [cytosol] -> Water [cytosol] + 2 proton [extracellular space] + Ubiquinone-8 [cytosol]
   Genes: 984892.3.1591_19.peg or 984892.3.1592_17.peg

3. Fe2 NAD oxidoreductase (FE2DH)
   2 Fe2+ + proton + Nicotinamide adenine dinucleotide <-> 2 Fe3+ + Nicotinamide adenine dinucleotide - reduced  (cytosol)
   Genes: SPSE_RS00685

4. bio1
   0.0079397 10-Formyltetrahydrofolate + 0.0079397 2-Demethylmenaquinone 8 + 0.0079397 5-Methyltetrahydrofolate + 0.0079397 acyl carrier protein + 0.0018061 Peptidoglycan polymer (n subunits) + 0.0079397 Adenosylcobalamin + 0.0018061 Anteisoheptadecanoyllipoteichoic acid (n=24), linked, unsubstituted + 0.0018061 Anteisoheptadecanoyllipoteichoic acid (n=24), linked, N-acetyl-D-glucosamine + 0.0018061 Anteisoheptadecanoyllipoteichoic acid (n=24), linked, D-alanine substituted + 0.0018061 Anteisoheptadecanoyllipoteichoic acid (n=24), linked, glucose substituted + 0.26756 L-alanine + 0.0079397 S-Adenosyl-L-methionine + 0.1934 L-arginine + 0.14833 L-asparagine + 0.14833 L-aspartate + 41.2914 ATP + 0.0079397 calcium(2+) + 0.0079397 Chloride + 0.0085871 cardiolipin (tetraoctadecanoyl, n-C18:0) + 0.0085871 cardiolipin (14-methyl-hexadecanoyl, anteiso-C17) + 0.0085871 cardiolipin (15-methyl-hexadecanoyl, iso-C17) + 0.0079397 Coenzyme A + 0.0079397 Co2+ + 0.026124 CTP + 0.0079397 Cu2+ + 0.056954 L-cysteine + 0.016771 dATP + 0.010106 dCTP + 0.010106 dGTP + DNA replication + 0.016771 dTTP + 0.0079397 Flavin adenine dinucleotide oxidized + 0.0079397 Fe2+ + 0.0079397 Fe3+ + 0.261 L-glutamine + 0.261 L-glutamate + 0.40933 Glycine + 0.0018061 glycerol teichoic acid (n=45), linked, unsubstituted + 0.0018061 glycerol teichoic acid (n=45), linked, D-ala substituted + 0.0018061 glycerol teichoic acid (n=45), linked, glucose substituted + 0.0079397 Reduced glutathione + 0.042403 GTP + 41.257 proton + 0.081948 L-histidine + 0.0018061 Isoheptadecanoyllipoteichoic acid (n=24), linked, unsubstituted + 0.0018061 Isoheptadecanoyllipoteichoic acid (n=24), linked, N-acetyl-D-glucosamine + 0.0018061 Isoheptadecanoyllipoteichoic acid (n=24), linked, D-alanine substituted + 0.0018061 Isoheptadecanoyllipoteichoic acid (n=24), linked, glucose substituted + 0.27043 L-isoleucine + 0.0079397 potassium + 0.34746 L-leucine + 0.3237 L-lysine + 0.1135 L-methionine + 0.0079397 magnesium + 0.0079397 Mn2+ + 0.0079397 Menaquinone 8 + 0.0079397 Nicotinamide adenine dinucleotide + 0.0079397 Nicotinamide adenine dinucleotide phosphate + 0.0085871 phosphatidylethanolamine (dioctadecanoyl, n-C18:0) + 0.0085871 Phosphatidylethanolamine (14-methyl-hexadecanoyl, anteiso-C17) + 0.0085871 Phosphatidylethanolamine (15-methyl-hexadecanoyl, iso-C17) + 0.0085871 Phosphatidylglycerol (dioctadecanoyl, n-C18:0) + 0.0085871 Phosphatidylglycerol (14-methyl-hexadecanoyl, anteiso-C17) + 0.0085871 Phosphatidylglycerol (15-methyl-hexadecanoyl, iso-C17) + 0.17619 L-phenylalanine + 0.0079397 Protoheme + 0.16103 L-proline + Protein biosynthesis + 0.0079397 Putrescine + 0.0079397 Pyridoxal 5-phosphate + 0.0079397 Ubiquinone-8 + 0.0079397 Riboflavin + RNA transcription + 0.21675 L-serine + 0.0079397 Siroheme + 0.0079397 sulfate + 0.0079397 Spermidine + 0.0018061 Stearoyllipoteichoic acid (n=24), linked, unsubstituted + 0.0018061 Stearoyllipoteichoic acid (n=24), linked, N-acetyl-D-glucosamine + 0.0018061 Stearoyllipoteichoic acid (n=24), linked, D-alanine substituted + 0.0018061 Stearoyllipoteichoic acid (n=24), linked, glucose substituted + 0.0018061 minor teichoic acid (acetylgalactosamine glucose phosphate, n=30) + 0.0079397 5,6,7,8-Tetrahydrofolate + 0.0079397 Thiamine diphosphate + 0.18684 L-threonine + 0.054496 L-tryptophan + 0.11104 L-tyrosine + 0.0018061 Undecaprenyl diphosphate + 0.028225 UTP + 0.30772 L-valine + 0.0079397 Zinc -> 0.0072242 Peptidoglycan polymer (n-1 subunits) + 41.257 ADP + 0.0079397 apoprotein + Produced biomass + 0.0079397 Cobinamide + 0.0079397 5,6-Dimethylbenzimidazole + 45.354 Water + 41.2491 hydrogenphosphate + 0.1849 Diphosphate  (cytosol)

5. flavin reductase (NAD) (FLVRx), EC 1.5.1.36, 1.5.1.41
   proton + Nicotinamide adenine dinucleotide - reduced + Riboflavin -> Nicotinamide adenine dinucleotide + Reduced riboflavin  (cytosol)
   Genes: SPSE_RS08165

6. ferredoxin oxidoreductase (FRDOr), EC 1.18.1.2
   Reduced ferredoxin + Nicotinamide adenine dinucleotide phosphate <-> Oxidized ferredoxin + proton + Nicotinamide adenine dinucleotide phosphate - reduced  (cytosol)
   Genes: WP_014613081.1

7. hydrogenase (ubiquinone-8: 2 protons) (HYD1), EC 1.12.99.6
   Hydrogen [cytosol] + 2 proton [cytosol] + Ubiquinone-8 [cytosol] -> 2 proton [extracellular space] + Ubiquinol-8 [cytosol]
   Genes: unknown genes and (P3U61_RS08275 [WP_014614259.1] or SPSE_RS08060) and unknown genes

8. NADH dehydrogenase (ubiquinone-8 ) (NADH5), EC 1.6.5.3
   proton + Nicotinamide adenine dinucleotide - reduced + Ubiquinone-8 -> Nicotinamide adenine dinucleotide + Ubiquinol-8  (cytosol)
   Genes: SPSE_RS09025 or P3U61_RS09090 [WP_014614427.1] or SPSE_RS09010 or P3U61_RS09075 [WP_014614424.1]

9. NADH dehydrogenase (demethylmenaquinone-8 & 0 protons) (NADH9), EC 1.6.5.3
   2-Demethylmenaquinone 8 + proton + Nicotinamide adenine dinucleotide - reduced -> 2-Demethylmenaquinol 8 + Nicotinamide adenine dinucleotide  (cytosol)
   Genes: P3U61_RS09090 [WP_014614427.1] or SPSE_RS09010 or P3U61_RS09075 [WP_014614424.1] or SPSE_RS09025

10. Nitrate reductase (Ubiquinol-8) (NO3R1), EC 1.7.99.4
   2 proton [cytosol] + Nitrate [cytosol] + Ubiquinol-8 [cytosol] -> Water [cytosol] + 2 proton [extracellular space] + Nitrite [cytosol] + Ubiquinone-8 [cytosol]
   Genes: 984892.3.390_1.peg or 984892.3.391_2.peg or 984892.3.392_4.peg or 984892.3.393_3.peg

11. nitrite Reductase (NADH) (NTRIR2x), EC 1.7.1.15
   5 proton + 3 Nicotinamide adenine dinucleotide - reduced + Nitrite -> 2 Water + 3 Nicotinamide adenine dinucleotide + Ammonium  (cytosol)
   Genes: 984892.3.376_49.peg or 984892.3.377_52.peg

12. Nitrite reductase (NADP) (NTRIR2y), EC 1.7.1.4
   5 proton + 3 Nicotinamide adenine dinucleotide phosphate - reduced + Nitrite -> 2 Water + 3 Nicotinamide adenine dinucleotide phosphate + Ammonium  (cytosol)
   Genes: 984892.3.376_49.peg or 984892.3.377_52.peg

13. sn-glycerol 3-phosphate:quinone oxidoreductase (SNG3PQOR)
   Glycerol 3-phosphate + Chinone <-> Dihydroxyacetone phosphate + Hydroquinone  (cytosol)
   Genes: WP_014614029.1 or P3U61_RS06425 [WP_014613884.1]

14. Cytochrome oxidase, proton pump (Menaquinol) (CYOmq), EC 1.10.3.12
   4 proton [cytosol] + Menaquinol 8 [cytosol] + 0.5 O2 [cytosol] -> Water [cytosol] + 4 proton [extracellular space] + Menaquinone 8 [cytosol]
   Genes: 984892.3.1618_12.peg or 984892.3.1619_11.peg or 984892.3.1620_9.peg or 984892.3.1621_10.peg

15. NADH dehydrogenase (menaquinone-8 & 0 protons) (NADH10), EC 1.6.5.3
   proton + Menaquinone 8 + Nicotinamide adenine dinucleotide - reduced -> Menaquinol 8 + Nicotinamide adenine dinucleotide  (cytosol)
   Genes: SPSE_RS09025 or SPSE_RS09010 or P3U61_RS09075 [WP_014614424.1] or P3U61_RS09090 [WP_014614427.1]

16. cytochrome oxidase bd (menaquinol-8: 2 protons) (CYTBD2), EC 1.10.3.12
   2 proton [cytosol] + Menaquinol 8 [cytosol] + 0.5 O2 [cytosol] -> Water [cytosol] + 2 proton [extracellular space] + Menaquinone 8 [cytosol]
   Genes: 984892.3.1591_19.peg or 984892.3.1592_17.peg

17. Nitrate reductase (Menaquinol-8) (NO3R2), EC 1.7.99.4
   2 proton [cytosol] + Menaquinol 8 [cytosol] + Nitrate [cytosol] -> Water [cytosol] + 2 proton [extracellular space] + Menaquinone 8 [cytosol] + Nitrite [cytosol]
   Genes: 984892.3.390_1.peg or 984892.3.391_2.peg or 984892.3.392_4.peg or 984892.3.393_3.peg

Genes: SPSE_RS03365, SPSE_RS03360, SPSE_RS03380, SPSE_RS03375, SPSE_RS03370, 984892.3.1618_12.peg, 984892.3.1619_11.peg, 984892.3.1620_9.peg, 984892.3.1621_10.peg, 984892.3.1591_19.peg, 984892.3.1592_17.peg, SPSE_RS00685, SPSE_RS08165, WP_014613081.1, P3U61_RS08275, SPSE_RS08060, SPSE_RS09025, SPSE_RS09010, P3U61_RS09075, P3U61_RS09090, 984892.3.390_1.peg, 984892.3.391_2.peg, 984892.3.392_4.peg, 984892.3.393_3.peg, 984892.3.376_49.peg, 984892.3.377_52.peg, WP_014614029.1, P3U61_RS06425